MapMan bin: Protein homeostasis > protein quality control > ER Quality Control (ERQC) machinery > BiP chaperone system > co-chaperone (ERdj3a)
Species: Solanum lycopersicum
Database: MapMan bin assignment (PLAZA 5.0)
Identifier: 19.1.1.2.2
Parent bin: Protein homeostasis > protein quality control > ER Quality Control (ERQC) machinery > BiP chaperone system

Genes assigned to this bin (1):
- LOC101256620 (dnaJ protein ERDJ3A)
